A KEGG organism pathway
Organism: Lutra lutra (Eurasian river otter) (Eukaryotes > Animals > Mammals > Carnivora)
Derived from the reference map by orthology, which does not show that the pathway is active here.

## Reaction sequence 1
Step 1: D-Fructose 6-phosphate => D-Glucosamine 6-phosphate. L-Glutamine + D-Fructose 6-phosphate <=> L-Glutamate + D-Glucosamine 6-phosphate (R00768, EC 2.6.1.16). Catalysed by glutamine---fructose-6-phosphate transaminase (isomerizing): GFPT2 (125099731), GFPT1 (125110050).
Step 2: D-Glucosamine 6-phosphate => N-Acetyl-D-glucosamine 6-phosphate. Acetyl-CoA + D-Glucosamine 6-phosphate <=> CoA + N-Acetyl-D-glucosamine 6-phosphate (R02058, EC 2.3.1.4). Catalysed by glucosamine-phosphate N-acetyltransferase: GNPNAT1 (125103930).
Step 3: N-Acetyl-D-glucosamine 6-phosphate <=> N-Acetyl-alpha-D-glucosamine 1-phosphate (R08193, EC 5.4.2.3). Catalysed by phosphoacetylglucosamine mutase: PGM3 (125101513).
Step 4: N-Acetyl-alpha-D-glucosamine 1-phosphate => UDP-N-acetyl-alpha-D-glucosamine. UTP + N-Acetyl-alpha-D-glucosamine 1-phosphate <=> Diphosphate + UDP-N-acetyl-alpha-D-glucosamine (R00416, EC 2.7.7.23). Catalysed by UDP-N-acetylglucosamine/UDP-N-acetylgalactosamine diphosphorylase: UAP1L1 (125083759), UAP1 (125085858).

## Reaction sequence 2
Step 1: alpha-D-Glucose => alpha-D-Glucose 6-phosphate. ATP + alpha-D-Glucose <=> ADP + alpha-D-Glucose 6-phosphate (R01786, EC 2.7.1.1, 2.7.1.2). Catalysed by hexokinase: HK1 (125084280), HKDC1 (125084281), HK3 (125099762), HK2 (125108654); glucokinase: GCK (125081245).
Step 2: alpha-D-Glucose 6-phosphate <=> D-Glucose 1-phosphate. D-Glucose 1-phosphate <=> alpha-D-Glucose 6-phosphate (R00959, EC 5.4.2.2). Catalysed by phosphoglucomutase: PGM1 (125097993), 125100008; phosphoglucomutase / phosphopentomutase: PGM2 (125093626).
Step 3: D-Glucose 1-phosphate <=> UDP-glucose. UTP + D-Glucose 1-phosphate <=> Diphosphate + UDP-glucose (R00289, EC 2.7.7.9). Catalysed by UTP--glucose-1-phosphate uridylyltransferase: UGP2 (125109472).

## Reaction sequence 3
Step 1: D-Mannose => D-Mannose 6-phosphate. ATP + D-Mannose <=> ADP + D-Mannose 6-phosphate (R01326, EC 2.7.1.1). Catalysed by hexokinase: HK1, HKDC1, HK3, HK2.
Step 2: D-Mannose 6-phosphate <=> D-Mannose 1-phosphate (R01818, EC 5.4.2.8). Catalysed by phosphomannomutase: PMM2 (125090167), PMM1 (125107181).
Step 3: D-Mannose 1-phosphate <=> GDP-mannose. GTP + D-Mannose 1-phosphate <=> Diphosphate + GDP-mannose (R00885, EC 2.7.7.13). Catalysed by mannose-1-phosphate guanylyltransferase: GMPPB (125080095), 125090266, GMPPA (125095892).

## Reaction sequence 4
Step 1: alpha-D-Galactose => alpha-D-Galactose 1-phosphate. ATP + alpha-D-Galactose <=> ADP + alpha-D-Galactose 1-phosphate (R01092, EC 2.7.1.6). Catalysed by galactokinase: GALK1 (125087148).
Step 2: alpha-D-Galactose 1-phosphate <=> UDP-alpha-D-galactose. UDP-glucose + alpha-D-Galactose 1-phosphate <=> D-Glucose 1-phosphate + UDP-alpha-D-galactose (R00955, EC 2.7.7.12). Catalysed by UDPglucose--hexose-1-phosphate uridylyltransferase: GALT (125083415).

## Reaction sequence 5
Step 1: L-Fucose => L-Fucose 1-phosphate. ATP + L-Fucose <=> ADP + L-Fucose 1-phosphate (R03161, EC 2.7.1.52). Catalysed by fucokinase: FCSK (125089059).
Step 2: L-Fucose 1-phosphate <=> GDP-L-fucose. GTP + L-Fucose 1-phosphate <=> Diphosphate + GDP-L-fucose (R01951, EC 2.7.7.30). Catalysed by fucose-1-phosphate guanylyltransferase: FPGT (125097665).

## Reaction sequence 6 (genes listed for only part of it)
Step 1: UDP-glucose => UDP-glucuronate. UDP-glucose + H2O + 2 NAD+ <=> UDP-glucuronate + 2 NADH + 2 H+ (R00286, EC 1.1.1.22). Catalysed by UDPglucose 6-dehydrogenase: UGDH (125093653).
Step 2: UDP-glucuronate => UDP-D-xylose. UDP-glucuronate <=> UDP-D-xylose + CO2 (R01384, EC 4.1.1.35). Catalysed by UDP-glucuronate decarboxylase: UXS1 (125109031).
Step 3: UDP-D-xylose <=> UDP-L-arabinose. Reaction R01473. No gene is listed for this step.

## Further reactions
- N-Acetyl-alpha-D-galactosamine 1-phosphate <=> UDP-N-acetyl-D-galactosamine. UTP + N-Acetyl-alpha-D-galactosamine 1-phosphate <=> Diphosphate + UDP-N-acetyl-D-galactosamine (R10183, EC 2.7.7.83). Catalysed by UDP-N-acetylglucosamine/UDP-N-acetylgalactosamine diphosphorylase: UAP1L1, UAP1.
- N-Acetyl-D-glucosamine => N-Acetyl-D-glucosamine 6-phosphate. ATP + N-Acetyl-D-glucosamine <=> ADP + N-Acetyl-D-glucosamine 6-phosphate (R01201, EC 2.7.1.59). Catalysed by N-acetylglucosamine kinase: NAGK (125108741).
- D-Fructose 6-phosphate <=> D-Mannose 6-phosphate. D-Mannose 6-phosphate <=> D-Fructose 6-phosphate (R00772, EC 5.3.1.8). Catalysed by mannose-6-phosphate isomerase: MPI (125103823).
- UDP-glucose <=> UDP-alpha-D-galactose (R00291, EC 5.1.3.2). Catalysed by UDP-glucose 4-epimerase: GALE (125098237).
- D-Glucosamine 6-phosphate => D-Fructose 6-phosphate. D-Glucosamine 6-phosphate + H2O <=> D-Fructose 6-phosphate + Ammonia (R00765, EC 3.5.99.6). Catalysed by glucosamine-6-phosphate deaminase: GNPDA2 (125093686), GNPDA1 (125099720).
- Chitin => N-Acetyl-D-glucosamine. Chitin + H2O <=> N-Acetyl-D-glucosamine + Chitin (R01206, EC 3.2.1.14). Catalysed by chitinase: CHIA (125097342).
- N-Acetyl-D-glucosamine <=> N-Acetyl-D-mannosamine (R01207, EC 5.1.3.8). Catalysed by N-acylglucosamine 2-epimerase: RENBP (125091310).
- N-Acetyl-D-mannosamine => N-Acetyl-D-mannosamine 6-phosphate. ATP + N-Acetyl-D-mannosamine <=> ADP + N-Acetyl-D-mannosamine 6-phosphate (R02705, EC 2.7.1.60). Catalysed by bifunctional UDP-N-acetylglucosamine 2-epimerase / N-acetylmannosamine kinase: GNE (125083210).
- N-Acetyl-D-glucosamine 6-phosphate => D-Glucosamine 6-phosphate. N-Acetyl-D-glucosamine 6-phosphate + H2O <=> D-Glucosamine 6-phosphate + Acetate (R02059, EC 3.5.1.25). Catalysed by N-acetylglucosamine-6-phosphate deacetylase: AMDHD2 (125090415).
- D-Glucosamine => D-Glucosamine 6-phosphate. ATP + D-Glucosamine <=> ADP + D-Glucosamine 6-phosphate (R01961, EC 2.7.1.1). Catalysed by hexokinase: HK1, HKDC1, HK3, HK2.
- Chitin => Chitobiose. Chitin + H2O <=> Chitobiose + Chitin (R02334, EC 3.2.1.14). Catalysed by chitinase: CHIA.
- Chitobiose => N-Acetyl-D-glucosamine. Chitobiose + H2O <=> 2 N-Acetyl-D-glucosamine (R00022, EC 3.2.1.52). Catalysed by hexosaminidase: HEXB (125100330), HEXA (125104599).
- alpha-D-Glucose 6-phosphate <=> beta-D-Fructose 6-phosphate (R02740, EC 5.3.1.9). Catalysed by glucose-6-phosphate isomerase: 125084748, GPI (125088960), 125097554.
- alpha-D-Glucose 6-phosphate <=> D-Fructose 6-phosphate (R13199, EC 5.3.1.9). Catalysed by glucose-6-phosphate isomerase: 125084748, GPI, 125097554.
- D-Fructose => D-Fructose 6-phosphate. ATP + D-Fructose <=> ADP + D-Fructose 6-phosphate (R00760, EC 2.7.1.1). Catalysed by hexokinase: HK1, HKDC1, HK3, HK2.
- N-Acetyl-D-galactosamine => N-Acetyl-alpha-D-galactosamine 1-phosphate. N-Acetyl-D-galactosamine + ATP <=> N-Acetyl-alpha-D-galactosamine 1-phosphate + ADP (R08967, EC 2.7.1.157). Catalysed by N-acetylgalactosamine kinase: GALK2 (125105386).

## Compounds on the reference map, across all species
UDP-glucose; D-Glucose; UDP-N-acetyl-alpha-D-glucosamine; UDP-alpha-D-galactose; D-Fructose 6-phosphate; D-Fructose; GDP-mannose; D-Glucose 1-phosphate; N-Acetyl-D-glucosamine; D-Mannose; UDP-glucuronate; D-Xylose; UDP-D-xylose; D-Glucuronate; UDP-N-acetyl-D-galactosamine; D-Arabinose; L-Arabinose; alpha-D-Glucose; D-Mannose 6-phosphate; GDP-L-fucose; D-Glucosamine; D-Galacturonate; D-Glucosamine 6-phosphate; N-Acetyl-D-glucosamine 6-phosphate; GDP-glucose; alpha-D-Galactose 1-phosphate; Chitin; ADP-glucose; CDP-glucose; UDP-D-galacturonate; D-Mannose 1-phosphate; N-Acetyl-D-mannosamine; alpha-D-Glucose 6-phosphate; Pectin; Chitosan; dTDP-glucose; UDP-L-arabinose; GDP-D-mannuronate; alpha-D-Galactose; L-Fucose; UDP-N-acetylmuramate; N-Acetyl-D-galactosamine; UDP-N-acetyl-D-mannosamine; UDP-apiose; Chitobiose; D-Galactosamine; GDP-L-galactose; 1,4-beta-D-Xylan; Arabinan; N-Acetylmuramate; L-Fucose 1-phosphate; UDP-alpha-D-galactofuranose; alpha-D-Xylose 1-phosphate; beta-L-Arabinose 1-phosphate; 1-Phospho-alpha-D-galacturonate; N-Acetyl-D-mannosamine 6-phosphate; N-Acetyl-alpha-D-glucosamine 1-phosphate; UDP-N-acetyl-3-(1-carboxyvinyl)-D-glucosamine; D-Glucuronate 1-phosphate; D-Glucosaminide; alpha-D-Glucosamine 1-phosphate; N-Acetyl-D-galactosamine 6-phosphate; D-Galactosamine 6-phosphate; UDP-6-sulfoquinovose; GDP-L-gulose; alpha-D-Arabinopyranose 1-phosphate; N-Acetylmuramic acid 6-phosphate; GDP-D-arabinopyranose; N-Acetyl-alpha-D-galactosamine 1-phosphate; UDP-L-arabinofuranose; 1,6-Anhydro-N-acetyl-beta-muramate; N-Acetylmuramic acid alpha-1-phosphate; alpha-D-Galactosamine 1-phosphate

This pathway is Amino sugar and nucleotide sugar metabolism - Lutra lutra (Eurasian river otter).
KEGG pathway llv00520
Class: Metabolism > Glycan biosynthesis and metabolism

## Modules complete in this genome
- UDP-Glc biosynthesis, Glc => UDP-Glc (M00549)
- UDP-Gal biosynthesis, Gal => UDP-Gal (M00554)
- UDP-GlcNAc biosynthesis, eukaryotes, Fru-6P => UDP-GlcNAc (M00892)
- UDP-GlcNAc biosynthesis, GlcNAc => UDP-GlcNAc (M01003)
- GDP-Man biosynthesis, Man => GDP-Man (M01015)
- GDP-L-Fuc biosynthesis, L-Fuc => GDP-L-Fuc (M01001)
- GDP-Man biosynthesis, Fru-6P => GDP-Man (M01000)

## Related pathways
- Glycolysis / Gluconeogenesis; Pentose and glucuronate interconversions; Fructose and mannose metabolism; Galactose metabolism; Ascorbate and aldarate metabolism; Starch and sucrose metabolism; N-Glycan biosynthesis; Neomycin, kanamycin and gentamicin biosynthesis; Biosynthesis of various nucleotide sugars
